A KEGG organism pathway
Organism: Campylobacter showae (Prokaryotes > Bacteria > Campylobacterota > Campylobacter)
The steps and any description are KEGG's general ones. This genome's genes are matched to them by orthology.

Reactions:
- L-Asparagine => L-Aspartate. L-Asparagine + H2O <=> L-Aspartate + Ammonia (R00485, EC 3.5.1.1). Catalysed by L-asparaginase: ansB (CSHOW_0841).
- Glycine <=> L-Serine. 5,10-Methylenetetrahydrofolate + Glycine + H2O <=> Tetrahydrofolate + L-Serine (R00945, EC 2.1.2.1). Catalysed by glycine hydroxymethyltransferase: glyA (CSHOW_0534).

Name of this pathway: Cyanoamino acid metabolism - Campylobacter showae
KEGG pathway csho00460
Class: Metabolism > Metabolism of other amino acids
